Comamonas thiooxydans NR4028
============================

Carbohydrate-active enzymes of this genome, by CAZy family (locus or protein name [GenBank protein]).
Taxonomy ID: 363952
Lineage: cellular organisms; Bacteria; Pseudomonadati; Pseudomonadota; Betaproteobacteria; Burkholderiales; Comamonadaceae; Comamonas
Glycoside Hydrolases (GH) in 14 proteins; GlycosylTransferases (GT) in 18 proteins; Carbohydrate Esterases (CE) in 3 proteins; Carbohydrate-Binding Modules (CBM) in 5 proteins

GH3 (1): Cthiooxydans_09900 (NagZ) [BDB68578.1]
GH23 (5): Cthiooxydans_11680 [BDB68756.1]; Cthiooxydans_09060 [BDB68494.1]; Cthiooxydans_32580 [BDB70846.1]; Cthiooxydans_07720 [BDB68360.1]; Cthiooxydans_44260 [BDB72014.1]
GH23+CBM50 (1): Cthiooxydans_16490 [BDB69237.1]
GH24 (2): Cthiooxydans_17260 (fragment) [BDB69314.1]; Cthiooxydans_15560 [BDB69144.1]
GH73 (1): Cthiooxydans_04470 (FlgJ) [BDB68035.1]
GH102 (1): Cthiooxydans_49550 [BDB72543.1]
GH103 (2): Cthiooxydans_39520 [BDB71540.1]; Cthiooxydans_34760 (MltB) [BDB71064.1]
GHnc (1): Cthiooxydans_16250 [BDB69213.1]
GT2 (2): Cthiooxydans_01080 [BDB67696.1]; Cthiooxydans_04340 [BDB68022.1]
GT4 (3): Cthiooxydans_43740 (fragment) [BDB71962.1]; Cthiooxydans_01130 [BDB67701.1]; Cthiooxydans_43750 [BDB71963.1]
GT19 (1): Cthiooxydans_32370 (LpxB) [BDB70825.1]
GT25 (1): Cthiooxydans_01120 [BDB67700.1]
GT28 (1): Cthiooxydans_42700 (MurG) [BDB71858.1]
GT30 (1): Cthiooxydans_23950 (KdtA) [BDB69983.1]
GT51 (4): Cthiooxydans_09420 [BDB68530.1]; Cthiooxydans_48920 [BDB72480.1]; Cthiooxydans_06800 [BDB68268.1]; Cthiooxydans_42600 (MtgA) [BDB71848.1]
GT104 (1): Cthiooxydans_16840 [BDB69272.1]
GT119 (2): Cthiooxydans_42710 (FtsW) [BDB71859.1]; Cthiooxydans_42550 (MrdB) [BDB71843.1]
GT121 (1): Cthiooxydans_01110 [BDB67699.1]
GTnc (1): Cthiooxydans_01140 [BDB67702.1]
CE4 (2): Cthiooxydans_36980 [BDB71286.1]; Cthiooxydans_33990 [BDB70987.1]
CE11 (1): Cthiooxydans_42640 (LpxC) [BDB71852.1]
CBM50 (4): Cthiooxydans_08320 [BDB68420.1]; Cthiooxydans_49460 [BDB72534.1]; Cthiooxydans_33220 [BDB70910.1]; Cthiooxydans_43970 [BDB71985.1]